Organism: Microbacterium marinum. Proteins placed by automatic annotation (unreviewed entries).

Member: apolipoprotein N-acyltransferase (EC 2.3.1.269). Genes: lnt (BKA24_001961, A0A7W7FIM8)
  N-terminal S-1,2-diacyl-sn-glyceryl-L-cysteinyl-[lipoprotein] + a glycerophospholipid = N-acyl-S-1,2-diacyl-sn-glyceryl-L-cysteinyl-[lipoprotein] + a 2-acyl-sn-glycero-3-phospholipid + H(+) [RHEA:48228]

Pathway: lipoprotein biosynthesis (N-acyl transfer) (protein modification) in Microbacterium marinum.
